GMP biosynthesis in Legionella brunensis

Class: Purine metabolism. Proteins placed by automatic annotation (unreviewed entries).

Sub-pathway: GMP from XMP (L-Gln route)
Step 1 of 1: GMP synthase (glutamine-hydrolyzing) (EC 6.3.5.2). Genes: guaA (Lbru_0457, A0A0W0STA8)
  XMP + L-glutamine + ATP + H2O = GMP + L-glutamate + AMP + diphosphate + 2 H(+) [RHEA:11680]
